Organism: Collybiopsis luxurians FD-317 M1. Proteins placed by automatic annotation (unreviewed entries).

Member: diphthine methyl ester synthase (EC 2.1.1.314). Genes: GYMLUDRAFT_59177 (A0A0D0BZE1)
  2-[(3S)-amino-3-carboxypropyl]-L-histidyl-[translation elongation factor 2] + 4 S-adenosyl-L-methionine = diphthine methyl ester-[translation elongation factor 2] + 4 S-adenosyl-L-homocysteine + 3 H(+) [RHEA:42652]
Member. Genes: GYMLUDRAFT_243305 (A0A0D0CG74)
  [3Fe-4S](1+)-[protein] + Fe(2+)-[Dph3] = [3Fe-4S](0)-[protein] + Fe(3+)-[Dph3] [RHEA:71235]
  2 [3Fe-4S](0)-[protein] + 2 Fe(2+)-[Dph3] + NADH = 2 [4Fe-4S](1+)-[protein] + 2 [Dph3] + NAD(+) + H(+) [RHEA:71239]
Other members. Genes: GYMLUDRAFT_57148 (A0A0D0D484)

Pathway: peptidyl-diphthamide biosynthesis (protein modification) in Collybiopsis luxurians FD-317 M1.
